L-phenylalanine biosynthesis in Adlercreutzia mucosicola

Class: Amino-acid biosynthesis. Proteins placed by automatic annotation (unreviewed entries).

Sub-pathway: phenylpyruvate from prephenate
Step 1 of 1: prephenate dehydratase (EC 4.2.1.51). Genes: pheA (GKZ27_11180, A0A6N8JPU6)
  prephenate + H(+) = 3-phenylpyruvate + CO2 + H2O [RHEA:21648]
